S-adenosyl-L-methionine biosynthesis in Koleobacter methoxysyntrophicus

Class: Amino-acid biosynthesis. Proteins placed by automatic annotation (unreviewed entries).

Sub-pathway: S-adenosyl-L-methionine from L-methionine
Step 1 of 1: methionine adenosyltransferase (EC 2.5.1.6). Genes: metK (H0A61_01777, A0A8A0RNJ5)
  L-methionine + ATP + H2O = S-adenosyl-L-methionine + phosphate + diphosphate [RHEA:21080]
